MapMan bin: Protein homeostasis > ubiquitin-proteasome system > ubiquitin-fold protein conjugation > RUB/NEDD8 conjugation (neddylation) > RUB ligase E3 activities > RUB ligase E3 protein (RBX1)
Species: Lolium perenne
Database: MapMan bin assignment (PLAZA 5.0)
Identifier: 19.2.2.3.4.1
Parent bin: Protein homeostasis > ubiquitin-proteasome system > ubiquitin-fold protein conjugation > RUB/NEDD8 conjugation (neddylation) > RUB ligase E3 activities

Genes assigned to this bin (2):
- V3.Lp_chr6_0G14314
- V3.Lp_chr3_0G2860
